Nitrate reduction (denitrification) in Roseibium suaedae

Class: Nitrogen metabolism. Proteins placed by automatic annotation (unreviewed entries).

Sub-pathway: dinitrogen from nitrate
Step 2 of 4: nitrite reductase (NO-forming) (EC 1.7.2.1). Genes: SAMN05444272_4034 (A0A1M7NXL7)
  nitric oxide + Fe(III)-[cytochrome c] + H2O = Fe(II)-[cytochrome c] + nitrite + 2 H(+) [RHEA:15233]
Step 4 of 4: nitrous-oxide reductase (EC 1.7.2.4). Genes: nosZ (SAMN05444272_4022, A0A1M7NWN4)
  N2 + 2 Fe(III)-[cytochrome c] + H2O = nitrous oxide + 2 Fe(II)-[cytochrome c] + 2 H(+) [RHEA:43108]
